Pathway: Glycosylphosphatidylinositol (GPI)-anchor biosynthesis - Pollicipes pollicipes (gooseneck barnacle)
KEGG pathway ppoi00563
Organism: Pollicipes pollicipes (gooseneck barnacle) (Eukaryotes > Animals > other Arthropods > Crustaceans)
Derived from the reference map by orthology, which does not show that the pathway is active here.
Class: Metabolism > Glycan biosynthesis and metabolism

## GPI-anchor biosynthesis, core oligosaccharide (module M00065, partly present)
1. 1-Phosphatidyl-D-myo-inositol => (GlcNAc)1 (Ino-P)1. UDP-N-acetyl-D-glucosamine + 1-Phosphatidyl-D-myo-inositol <=> UDP + G00143 (R05916, EC 2.4.1.198). Catalysed by phosphatidylinositol N-acetylglucosaminyltransferase subunit A: PIG-A (119111814); phosphatidylinositol N-acetylglucosaminyltransferase subunit H: 119103627, 119103653; phosphatidylinositol N-acetylglucosaminyltransferase subunit P: PIG-P (119090561).
2. (GlcNAc)1 (Ino-P)1 => (GlcN)1 (Ino-P)1. G00143 + H2O <=> G00144 + Acetate (R05917, EC 3.5.1.89). Catalysed by N-acetylglucosaminylphosphatidylinositol deacetylase: PIG-L (119110239).
3. (GlcN)1 (Ino-P)1 => (GlcN)1 (Ino(acyl)-P)1. Reaction R05918. No gene is listed for this step.
4. (GlcN)1 (Ino(acyl)-P)1 => (GlcN)1 (Ino(acyl)-P)1 (Man)1. Dolichyl phosphate D-mannose + G00145 <=> Dolichyl phosphate + G00146 (R05919, EC 2.4.1.-). Catalysed by GPI mannosyltransferase 1 subunit M: 119093002.
5. (GlcN)1 (Ino(acyl)-P)1 (Man)1 <=> (GlcN)1 (Ino(acyl)-P)1 (Man)2. Reaction R12350. No gene is listed for this step.
6. (GlcN)1 (Ino(acyl)-P)1 (Man)2 <=> (GlcN)1 (Ino(acyl)-P)1 (Man)2 (EtN)1 (P)1. G13128 + Phosphatidylethanolamine <=> G00148 + 1,2-Diacyl-sn-glycerol (R12351, EC 2.7.-.-). Catalysed by GPI ethanolamine phosphate transferase 1: PIG-N (119105592).
7. (GlcN)1 (Ino(acyl)-P)1 (Man)2 (EtN)1 (P)1 => (GlcN)1 (Ino(acyl)-P)1 (Man)3 (EtN)1 (P)1. Dolichyl phosphate D-mannose + G00148 <=> Dolichyl phosphate + G00149 (R05922, EC 2.4.1.-). Catalysed by GPI mannosyltransferase 3: 119091925.
8. (GlcN)1 (Ino(acyl)-P)1 (Man)3 (EtN)1 (P)1 => (GlcN)1 (Ino(acyl)-P)1 (Man)3 (EtN)2 (P)2. Phosphatidylethanolamine + G00149 <=> 1,2-Diacyl-sn-glycerol + G13044 (R08107, EC 2.7.-.-). Catalysed by GPI ethanolamine phosphate transferase 2/3 subunit F: PIG-F (119108478); GPI ethanolamine phosphate transferase 3 subunit O: PIG-O (119103088).
9. (GlcN)1 (Ino(acyl)-P)1 (Man)3 (EtN)2 (P)2 => (GlcN)1 (Ino(acyl)-P)1 (Man)3 (EtN)3 (P)3. Phosphatidylethanolamine + G13044 <=> 1,2-Diacyl-sn-glycerol + G13152 (R12702, EC 2.7.-.-). Catalysed by GPI ethanolamine phosphate transferase 2/3 subunit F: PIG-F; ethanolamine phosphate transferase 2 subunit G: 119102178.

## Further reactions
C22964 => C22965. C22964 + Stearoyl-CoA <=> C22965 + CoA (R13396, EC 2.3.1.-). Catalysed by post-GPI attachment to proteins factor 2: 119093907.
Dolichyl phosphate D-mannose + (GlcN)1 (Ino(acyl)-P)1 (Man)3 (EtN)1 (P)1 => (GlcN)1 (Ino(acyl)-P)1 (Man)4 (EtN)1 (P)1. Dolichyl phosphate D-mannose + G00149 <=> Dolichyl phosphate + G00140 (R07129, EC 2.4.1.-). Catalysed by GPI mannosyltransferase 4: PIG-Z (119097288).
(GlcN)1 (Ino(acyl)-P)1 (Man)4 (EtN)1 (P)1 + Phosphatidylethanolamine => (GlcN)1 (Ino(acyl)-P)1 (Man)4 (EtN)2 (P)2. Phosphatidylethanolamine + G00140 <=> 1,2-Diacyl-sn-glycerol + G00141 (R05923, EC 2.7.-.-). Catalysed by GPI ethanolamine phosphate transferase 2/3 subunit F: PIG-F; GPI ethanolamine phosphate transferase 3 subunit O: PIG-O.
(GlcN)1 (Ino(acyl)-P)1 (Man)4 (EtN)2 (P)2 + Phosphatidylethanolamine => (GlcN)1 (Ino(acyl)-P)1 (Man)4 (EtN)3 (P)3. Phosphatidylethanolamine + G00141 <=> 1,2-Diacyl-sn-glycerol + G00151 (R05924, EC 2.7.-.-). Catalysed by GPI ethanolamine phosphate transferase 2/3 subunit F: PIG-F; ethanolamine phosphate transferase 2 subunit G: 119102178.

## Other genes on the map
PIG-S (119094579): GPI-anchor transamidase subunit S [K05291]
PIG-T (119096818): GPI-anchor transamidase subunit T [K05292]
